Organism: Sphingomonas parapaucimobilis NBRC 15100. Proteins placed by automatic annotation (unreviewed entries).

Sub-pathway: glutaryl-CoA from L-lysine
Step 6 of 6: dihydrolipoyllysine-residue succinyltransferase (EC 2.3.1.61). Genes: sucB (SP5_017_00440, A0A0A1W3F8)
  N(6)-[(R)-dihydrolipoyl]-L-lysyl-[protein] + succinyl-CoA = N(6)-[(R)-S(8)-succinyldihydrolipoyl]-L-lysyl-[protein] + CoA [RHEA:15213]

Pathway: L-lysine degradation via saccharopine pathway (amino-acid degradation) in Sphingomonas parapaucimobilis NBRC 15100.
